Organism: Elaeis guineensis
Source: MapMan bin assignment (PLAZA 5.0)

Beta-1,2-arabinosyltransferase (3):
p5.00_sc00106_p0023, p5.00_sc00223_p0013, p5.00_sc00223_p0014

Beta-1,3-arabinofuranosyltransferase (1):
p5.00_sc00388_p0002

MapMan bin: Cell wall organisation > cell wall proteins > hydroxyproline-rich glycoprotein activities > extensin activities > extensin glycosylation
Identifier: 21.4.1.3.3
Parent bin: Cell wall organisation > cell wall proteins > hydroxyproline-rich glycoprotein activities > extensin activities
Child terms with annotated genes: Cell wall organisation > cell wall proteins > hydroxyproline-rich glycoprotein activities > extensin activities > extensin glycosylation > extensin beta-1,2-arabinosyltransferase (3); Cell wall organisation > cell wall proteins > hydroxyproline-rich glycoprotein activities > extensin activities > extensin glycosylation > extensin beta-1,3-arabinofuranosyltransferase (XEG113) (1)
